# Thiamine metabolism - Solicola gregarius
KEGG pathway sgrg00730
Organism: Solicola gregarius (Prokaryotes > Bacteria > Actinomycetota > Solicola)
Derived from the reference map by orthology, which does not show that the pathway is active here.
Class: Metabolism > Metabolism of cofactors and vitamins

## Thiamine salvage pathway, HMP/HET => TMP (module M00899, complete in this genome)
(1) 5-(2-Hydroxyethyl)-4-methylthiazole => 4-Methyl-5-(2-phosphooxyethyl)thiazole. ATP + 5-(2-Hydroxyethyl)-4-methylthiazole <=> ADP + 4-Methyl-5-(2-phosphooxyethyl)thiazole (R04448, EC 2.7.1.50). Catalysed by hydroxyethylthiazole kinase: thiM (L0C25_01640).
(2) New starting compound: 4-Amino-5-hydroxymethyl-2-methylpyrimidine => 4-Amino-2-methyl-5-(phosphooxymethyl)pyrimidine. ATP + 4-Amino-5-hydroxymethyl-2-methylpyrimidine <=> ADP + 4-Amino-2-methyl-5-(phosphooxymethyl)pyrimidine (R03471, EC 2.7.1.49). Catalysed by hydroxymethylpyrimidine/phosphomethylpyrimidine kinase: thiD (L0C25_01630).
(3) 4-Amino-2-methyl-5-(phosphooxymethyl)pyrimidine => 4-Amino-5-hydroxymethyl-2-methylpyrimidine diphosphate. ATP + 4-Amino-2-methyl-5-(phosphooxymethyl)pyrimidine <=> ADP + 4-Amino-5-hydroxymethyl-2-methylpyrimidine diphosphate (R04509, EC 2.7.4.7). Catalysed by hydroxymethylpyrimidine/phosphomethylpyrimidine kinase: thiD.
(4) 4-Amino-5-hydroxymethyl-2-methylpyrimidine diphosphate + 4-Methyl-5-(2-phosphooxyethyl)thiazole => Thiamin monophosphate. 4-Amino-5-hydroxymethyl-2-methylpyrimidine diphosphate + 4-Methyl-5-(2-phosphooxyethyl)thiazole <=> Diphosphate + Thiamin monophosphate (R03223, EC 2.5.1.3). Catalysed by thiamine-phosphate pyrophosphorylase: thiE (L0C25_01635).

## Thiamine biosynthesis, archaea, AIR (+ NAD+) => TMP/TPP (module M00896, partly present)
(1) Glycine + NAD+ => ADP-5-ethyl-4-methylthiazole-2-carboxylate. Reaction R12026. No gene is listed for this step.
(2) ADP-5-ethyl-4-methylthiazole-2-carboxylate => 2-(2-Carboxy-4-methylthiazol-5-yl)ethyl phosphate. Reaction R10711. No gene is listed for this step.
(3) New starting compound: Aminoimidazole ribotide => 4-Amino-2-methyl-5-(phosphooxymethyl)pyrimidine. Reaction R03472. No gene is listed for this step.
(4) 4-Amino-2-methyl-5-(phosphooxymethyl)pyrimidine => 4-Amino-5-hydroxymethyl-2-methylpyrimidine diphosphate. Reaction R04509 (thiD), as in step 3 of module M00899.
(5) 4-Amino-5-hydroxymethyl-2-methylpyrimidine diphosphate + 2-(2-Carboxy-4-methylthiazol-5-yl)ethyl phosphate => Thiamin monophosphate. 4-Amino-5-hydroxymethyl-2-methylpyrimidine diphosphate + 2-(2-Carboxy-4-methylthiazol-5-yl)ethyl phosphate <=> Thiamin monophosphate + Diphosphate + CO2 (R10712, EC 2.5.1.3). Catalysed by thiamine-phosphate pyrophosphorylase: thiE.
(6) Thiamin monophosphate => Thiamin diphosphate. ATP + Thiamin monophosphate <=> ADP + Thiamin diphosphate (R00617, EC 2.7.4.16). Catalysed by thiamine-monophosphate kinase: L0C25_01055.

## Further reactions
Thiamin monophosphate => Thiamine. Thiamin monophosphate + H2O <=> Thiamine + Orthophosphate (R02135, EC 3.1.3.100). Catalysed by ribosome biogenesis GTPase / thiamine phosphate phosphatase: rsgA (L0C25_02925), rsgA (L0C25_19925).
Thiamin diphosphate => Thiamin monophosphate. Thiamin diphosphate + H2O <=> Thiamin monophosphate + Orthophosphate (R00615, EC 3.6.1.-). Catalysed by ribosome biogenesis GTPase / thiamine phosphate phosphatase: rsgA.
Thiamin diphosphate => Thiamin triphosphate. Thiamin diphosphate + ADP <=> Thiamin triphosphate + AMP (R11319, EC 2.7.4.3). Catalysed by adenylate kinase: L0C25_14595.
Thiamine => 4-Amino-5-hydroxymethyl-2-methylpyrimidine + 5-(2-Hydroxyethyl)-4-methylthiazole. Thiamine + H2O <=> 4-Amino-5-hydroxymethyl-2-methylpyrimidine + 5-(2-Hydroxyethyl)-4-methylthiazole + H+ (R02133, EC 3.5.99.2). Catalysed by thiaminase (transcriptional activator TenA): L0C25_01625.
4-Amino-5-aminomethyl-2-methylpyrimidine => 4-Amino-5-hydroxymethyl-2-methylpyrimidine. 4-Amino-5-aminomethyl-2-methylpyrimidine + H2O <=> 4-Amino-5-hydroxymethyl-2-methylpyrimidine + Ammonia (R09993, EC 3.5.99.2). Catalysed by thiaminase (transcriptional activator TenA): L0C25_01625.
D-Glyceraldehyde 3-phosphate + Pyruvate => 1-Deoxy-D-xylulose 5-phosphate. Pyruvate + D-Glyceraldehyde 3-phosphate <=> 1-Deoxy-D-xylulose 5-phosphate + CO2 (R05636, EC 2.2.1.7). Catalysed by 1-deoxy-D-xylulose-5-phosphate synthase: dxs (L0C25_20430).
[Enzyme]-cysteine + L-Cysteine => [Enzyme]-S-sulfanylcysteine. [Enzyme]-cysteine + L-Cysteine <=> [Enzyme]-S-sulfanylcysteine + L-Alanine (R07460, EC 2.8.1.7). Catalysed by cysteine desulfurase: L0C25_01910, L0C25_23400.

## Modules complete in this genome
Thiamine salvage pathway, HMP/HET => TMP (M00899)
